Isoprenoid biosynthesis, mevalonate branch in Zea mays

Organism: Zea mays. PlantSEED functional roles with their genes and reactions; genes were assigned by protein similarity to curated Arabidopsis enzymes.

Acetyl-CoA acetyltransferase (EC 2.3.1.9)
  genes: LOC100274263 (GRMZM2G110201_P01), LOC100192501 (GRMZM5G848768_P02), LOC100274017 (GRMZM5G860137_P02), LOC100282283 (GRMZM5G866758_P02), LOC101202696 (GRMZM2G085474_P01), LOC103640265 (GRMZM5G830250_P01)
  2 Acetyl-CoA <=> CoA + Acetoacetyl-CoA
Hydroxymethylglutaryl-CoA synthase (EC 2.3.3.10)
  genes: AC199782.5_FGP002, LOC100285783 (GRMZM2G106263_P01), GRMZM2G138270_P01, GRMZM2G122782_P01, LOC100384769 (GRMZM2G087207_P01), GRMZM2G413253_P01
  H2O + Acetyl-CoA + Acetoacetyl-CoA => CoA + H+ + HMG-CoA
Hydroxymethylglutaryl-CoA reductase (EC 1.1.1.34)
  genes: LOC100280335 (GRMZM2G393337_P02), LOC100191922 (GRMZM2G058095_P01), LOC103644955 (GRMZM2G043503_P01), LOC100274191 (GRMZM2G001645_P01), LOC100383280 (GRMZM2G135085_P01), LOC103627645 (GRMZM2G136465_P01)
  2 NADP + CoA + Mevalonic acid <=> 2 NADPH + 2 H+ + HMG-CoA
Mevalonate kinase (EC 2.7.1.36)
  genes: LOC100384063 (GRMZM2G019144_P01), GRMZM2G470382_P01, GRMZM2G110688_P01, AC215634.3_FGP003, LOC100282360 (GRMZM2G374596_P01), GRMZM2G380341_P01, LOC100279817 (GRMZM2G074015_P02), GRMZM2G123938_P01, GRMZM2G084457_P01
  ATP + Mevalonic acid <=> ADP + H+ + 5-phosphomevalonate
Phosphomevalonate kinase (EC 2.7.4.2)
  genes: LOC101060998 (GRMZM2G019260_P01), LOC100282968 (GRMZM2G030839_P05)
  ATP + H+ + 5-phosphomevalonate <=> ADP + 5-diphosphomevalonate
Diphosphomevalonate decarboxylase (EC 4.1.1.33)
  genes: GRMZM2G091187_P01, LOC100282878 (GRMZM2G070351_P01)
  ATP + 5-diphosphomevalonate => ADP + Phosphate + CO2 + H+ + Isopentenyldiphosphate
Isopentenyl-diphosphate delta-isomerase (EC 5.3.3.2)
  genes: LOC100502421 (GRMZM2G145029_P01), LOC541901 (GRMZM2G108285_P01), LOC103630362 (GRMZM2G133082_P01)
  Isopentenyldiphosphate <=> DMAPP

Class: Cofactors

MetaCyc pathways covered: mevalonate pathway I